Chromatin organisation > post-translational histone modification > histone deacetylation
Brachypodium distachyon, MapMan bin assignment (PLAZA 5.0)

Identifier: 12.3.2
Parent bin: Chromatin organisation > post-translational histone modification
Child terms with annotated genes: Chromatin organisation > post-translational histone modification > histone deacetylation > HD1 histone deacetylase family (18); Chromatin organisation > post-translational histone modification > histone deacetylation > HD2 histone deacetylase (2); Chromatin organisation > post-translational histone modification > histone deacetylation > SIRTUIN histone deacetylase (2)

Chromatin organisation > post-translational histone modification > histone deacetylation > HD1 histone deacetylase family (18):
- LOC100824976 (paired amphipathic helix protein Sin3-like 3)
- LOC100825285 (uncharacterized LOC100825285)
- LOC100826085 (histone deacetylase 5)
- LOC100828108 (histone deacetylase complex subunit SAP18)
- LOC100828770 (histone deacetylase 1)
- LOC100831369 (histone deacetylase 15)
- LOC100831763 (WD40 repeat-containing protein HOS15)
- LOC100832243 (histone deacetylase 8)
- LOC100832825 (histone deacetylase 9)
- LOC100833378 (paired amphipathic helix protein Sin3-like 4)
- LOC100833549 (protein IWS1 homolog)
- LOC100833556 (histone deacetylase 2)
- LOC100834631 (histone deacetylase 6)
- LOC100839528 (histone deacetylase 19)
- LOC100843116 (uncharacterized LOC100843116)
- LOC100843648 (histone deacetylase 3)
- LOC100845854 (histone deacetylase 14)
- LOC100846111 (probable histone deacetylase 19)

Chromatin organisation > post-translational histone modification > histone deacetylation > HD2 histone deacetylase (2):
- LOC100835633 (histone deacetylase HDT2)
- LOC100837781 (histone deacetylase HDT2)

Chromatin organisation > post-translational histone modification > histone deacetylation > SIRTUIN histone deacetylase (2):
- LOC100826316 (NAD-dependent protein deacetylase SRT1)
- LOC100842480 (NAD-dependent protein deacylase SRT2)
